KLC1: predicted functional interactions
Reactome functional interaction network. Organism: Homo sapiens.

- KLC1 has a predicted functional interaction (classifier score) with CLSTN1 (0.91), KIF5B (0.98), KIF5C (0.91), KLC2 (0.98), KLC4 (0.91), MAPK8IP3 (0.88).